Regulon: Zpz_sc00047.1.g00410.1.am.mk targets (part 7 of 7)
Species: Zoysia pacifica
Database: PlantRegMap
Method: promoter motif matches that lie in conserved elements or pass the FunTFBS conservation filter

Targets with a motif in a conserved element, continued:
Zpz_sc02680.1.g00110.1.am.mk Zpz_sc02681.1.g00100.1.am.mk Zpz_sc02686.1.g00050.1.sm.mkhc Zpz_sc02688.1.g00060.1.am.mk Zpz_sc02688.1.g00070.1.sm.mkhc Zpz_sc02690.1.g00120.1.sm.mk Zpz_sc02692.1.g00050.1.sm.mkhc Zpz_sc02693.1.g00100.1.sm.mk Zpz_sc02694.1.g00100.1.am.mk Zpz_sc02695.1.g00040.1.am.mk Zpz_sc02697.1.g00030.1.sm.mk Zpz_sc02699.1.g00020.1.sm.mk Zpz_sc02704.1.g00020.1.am.mkhc Zpz_sc02705.1.g00080.1.sm.mkhc Zpz_sc02709.1.g00030.1.sm.mkhc Zpz_sc02711.1.g00030.1.am.mk Zpz_sc02711.1.g00040.1.sm.mkhc Zpz_sc02713.1.g00010.1.am.mk Zpz_sc02713.1.g00050.1.am.mk Zpz_sc02713.1.g00060.1.am.mk Zpz_sc02716.1.g00030.1.sm.mk Zpz_sc02716.1.g00100.1.am.mk Zpz_sc02717.1.g00010.1.am.mk Zpz_sc02717.1.g00020.1.sm.mkhc Zpz_sc02717.1.g00050.1.sm.mkhc
Zpz_sc02717.1.g00070.1.sm.mk Zpz_sc02717.1.g00100.1.am.mk Zpz_sc02722.1.g00030.1.am.mkhc Zpz_sc02722.1.g00100.1.sm.mkhc Zpz_sc02722.1.g00120.1.sm.mk Zpz_sc02725.1.g00030.1.am.mk Zpz_sc02731.1.g00050.1.sm.mkhc Zpz_sc02732.1.g00040.1.sm.mkhc Zpz_sc02733.1.g00020.1.am.mkhc Zpz_sc02734.1.g00070.1.am.mk Zpz_sc02734.1.g00080.1.am.mk Zpz_sc02735.1.g00040.1.sm.mkhc Zpz_sc02741.1.g00030.1.am.mk Zpz_sc02750.1.g00010.1.sm.mkhc Zpz_sc02754.1.g00020.1.sm.mkhc Zpz_sc02757.1.g00030.1.sm.mk Zpz_sc02757.1.g00060.1.am.mk Zpz_sc02761.1.g00010.1.am.mk Zpz_sc02761.1.g00020.1.am.mkhc Zpz_sc02761.1.g00030.1.sm.mkhc Zpz_sc02763.1.g00030.1.sm.mkhc Zpz_sc02763.1.g00040.1.sm.mk Zpz_sc02763.1.g00090.1.sm.mk Zpz_sc02764.1.g00030.1.am.mk Zpz_sc02764.1.g00050.1.sm.mkhc
Zpz_sc02768.1.g00040.1.am.mkhc Zpz_sc02768.1.g00050.1.sm.mk Zpz_sc02769.1.g00020.1.sm.mk Zpz_sc02770.1.g00020.1.am.mk Zpz_sc02770.1.g00030.1.am.mk Zpz_sc02770.1.g00040.1.am.mk Zpz_sc02770.1.g00070.1.sm.mkhc Zpz_sc02770.1.g00100.1.am.mk Zpz_sc02772.1.g00030.1.sm.mkhc Zpz_sc02774.1.g00010.1.am.mk Zpz_sc02775.1.g00030.1.sm.mkhc Zpz_sc02777.1.g00030.1.am.mk Zpz_sc02777.1.g00050.1.sm.mk Zpz_sc02777.1.g00060.1.sm.mkhc Zpz_sc02778.1.g00020.1.am.mk Zpz_sc02779.1.g00070.1.am.mk Zpz_sc02780.1.g00030.1.am.mk Zpz_sc02780.1.g00060.1.sm.mk Zpz_sc02782.1.g00060.1.am.mk Zpz_sc02785.1.g00030.1.am.mk Zpz_sc02785.1.g00070.1.am.mk Zpz_sc02785.1.g00080.1.am.mk Zpz_sc02786.1.g00020.1.am.mkhc Zpz_sc02786.1.g00040.1.sm.mk Zpz_sc02786.1.g00050.1.am.mk
Zpz_sc02787.1.g00010.1.sm.mkhc Zpz_sc02788.1.g00050.1.sm.mkhc Zpz_sc02788.1.g00060.1.am.mk Zpz_sc02788.1.g00070.1.am.mk Zpz_sc02790.1.g00040.1.sm.mk Zpz_sc02791.1.g00010.1.am.mk Zpz_sc02791.1.g00020.1.sm.mk Zpz_sc02794.1.g00070.1.am.mk Zpz_sc02796.1.g00120.1.sm.mk Zpz_sc02800.1.g00060.1.sm.mkhc Zpz_sc02800.1.g00080.1.sm.mk Zpz_sc02804.1.g00110.1.es.mkhc Zpz_sc02804.1.g00120.1.sm.mk Zpz_sc02804.1.g00160.1.sm.mkhc Zpz_sc02806.1.g00010.1.am.mk Zpz_sc02809.1.g00050.1.sm.mkhc Zpz_sc02812.1.g00050.1.am.mkhc Zpz_sc02812.1.g00070.1.sm.mkhc Zpz_sc02813.1.g00080.1.sm.mkhc Zpz_sc02814.1.g00070.1.sm.mk Zpz_sc02816.1.g00030.1.sm.mkhc Zpz_sc02816.1.g00040.1.sm.mkhc Zpz_sc02816.1.g00060.1.am.mk Zpz_sc02819.1.g00010.1.sm.mk Zpz_sc02825.1.g00030.1.sm.mkhc
Zpz_sc02826.1.g00020.1.sm.mkhc Zpz_sc02826.1.g00060.1.sm.mk Zpz_sc02834.1.g00020.1.sm.mkhc Zpz_sc02834.1.g00060.1.sm.mk Zpz_sc02835.1.g00020.1.sm.mkhc Zpz_sc02837.1.g00030.1.am.mk Zpz_sc02837.1.g00040.1.sm.mkhc Zpz_sc02837.1.g00070.1.sm.mkhc Zpz_sc02837.1.g00090.1.sm.mk Zpz_sc02839.1.g00090.1.sm.mk Zpz_sc02839.1.g00100.1.es.mkhc Zpz_sc02840.1.g00020.1.am.mkhc Zpz_sc02840.1.g00030.1.am.mk Zpz_sc02842.1.g00020.1.am.mkhc Zpz_sc02845.1.g00030.1.am.mk Zpz_sc02851.1.g00110.1.sm.mk Zpz_sc02851.1.g00120.1.sm.mk Zpz_sc02851.1.g00130.1.am.mk Zpz_sc02852.1.g00020.1.sm.mk Zpz_sc02854.1.g00030.1.sm.mkhc Zpz_sc02856.1.g00010.1.am.mk Zpz_sc02860.1.g00050.1.sm.mk Zpz_sc02860.1.g00060.1.sm.mkhc Zpz_sc02860.1.g00070.1.am.mk Zpz_sc02862.1.g00020.1.sm.mk
Zpz_sc02864.1.g00080.1.am.mkhc Zpz_sc02865.1.g00070.1.am.mk Zpz_sc02866.1.g00050.1.sm.mkhc Zpz_sc02867.1.g00030.1.am.mk Zpz_sc02869.1.g00030.1.am.mkhc Zpz_sc02869.1.g00040.1.am.mk Zpz_sc02870.1.g00080.1.am.mk Zpz_sc02872.1.g00060.1.sm.mkhc Zpz_sc02874.1.g00060.1.sm.mkhc Zpz_sc02883.1.g00040.1.sm.mkhc Zpz_sc02887.1.g00010.1.am.mk Zpz_sc02887.1.g00020.1.am.mk Zpz_sc02890.1.g00050.1.sm.mk Zpz_sc02891.1.g00040.1.am.mk Zpz_sc02891.1.g00100.1.am.mkhc Zpz_sc02893.1.g00020.1.sm.mkhc Zpz_sc02895.1.g00070.1.sm.mk Zpz_sc02896.1.g00010.1.am.mk Zpz_sc02898.1.g00050.1.am.mk Zpz_sc02899.1.g00020.1.am.mk Zpz_sc02899.1.g00030.1.am.mk Zpz_sc02902.1.g00030.1.am.mk Zpz_sc02902.1.g00100.1.sm.mk Zpz_sc02904.1.g00100.1.am.mk Zpz_sc02905.1.g00040.1.sm.mk
Zpz_sc02905.1.g00050.1.sm.mk Zpz_sc02908.1.g00020.1.sm.mkhc Zpz_sc02912.1.g00090.1.sm.mkhc Zpz_sc02913.1.g00050.1.sm.mkhc Zpz_sc02913.1.g00060.1.am.mk Zpz_sc02916.1.g00010.1.sm.mk Zpz_sc02919.1.g00060.1.am.mk Zpz_sc02919.1.g00100.1.am.mk Zpz_sc02920.1.g00060.1.sm.mkhc Zpz_sc02922.1.g00040.1.sm.mk Zpz_sc02922.1.g00050.1.am.mk Zpz_sc02924.1.g00050.1.sm.mk Zpz_sc02924.1.g00090.1.am.mk Zpz_sc02925.1.g00040.1.am.mk Zpz_sc02927.1.g00030.1.am.mk Zpz_sc02934.1.g00090.1.am.mkhc Zpz_sc02939.1.g00040.1.sm.mk Zpz_sc02941.1.g00010.1.sm.mk Zpz_sc02941.1.g00040.1.sm.mkhc Zpz_sc02945.1.g00020.1.sm.mkhc Zpz_sc02946.1.g00020.1.am.mk Zpz_sc02946.1.g00090.1.am.mk Zpz_sc02947.1.g00030.1.sm.mk Zpz_sc02947.1.g00110.1.sm.mk Zpz_sc02953.1.g00010.1.am.mk
Zpz_sc02953.1.g00020.1.es.mkhc Zpz_sc02953.1.g00050.1.am.mk Zpz_sc02953.1.g00080.1.sm.mk Zpz_sc02955.1.g00010.1.am.mk Zpz_sc02955.1.g00020.1.am.mk Zpz_sc02955.1.g00070.1.sm.mkhc Zpz_sc02955.1.g00100.1.am.mk Zpz_sc02958.1.g00010.1.sm.mkhc Zpz_sc02958.1.g00080.1.sm.mk Zpz_sc02963.1.g00030.1.sm.mk Zpz_sc02963.1.g00040.1.sm.mkhc Zpz_sc02964.1.g00020.1.am.mk Zpz_sc02964.1.g00030.1.sm.mkhc Zpz_sc02964.1.g00110.1.sm.mk Zpz_sc02966.1.g00030.1.es.mkhc Zpz_sc02967.1.g00020.1.sm.mkhc Zpz_sc02967.1.g00060.1.am.mk Zpz_sc02968.1.g00040.1.am.mk Zpz_sc02968.1.g00080.1.am.mk Zpz_sc02970.1.g00020.1.sm.mkhc Zpz_sc02977.1.g00010.1.sm.mkhc Zpz_sc02977.1.g00040.1.sm.mkhc Zpz_sc02980.1.g00040.1.am.mk Zpz_sc02985.1.g00040.1.am.mk Zpz_sc02986.1.g00010.1.sm.mk
Zpz_sc02996.1.g00030.1.am.mk Zpz_sc02996.1.g00070.1.am.mkhc Zpz_sc02996.1.g00100.1.sm.mk Zpz_sc02996.1.g00110.1.sm.mkhc Zpz_sc02996.1.g00140.1.am.mk Zpz_sc02997.1.g00040.1.sm.mkhc Zpz_sc02997.1.g00050.1.sm.mkhc Zpz_sc03004.1.g00020.1.am.mk Zpz_sc03004.1.g00090.1.am.mk Zpz_sc03007.1.g00040.1.am.mk Zpz_sc03007.1.g00050.1.am.mk Zpz_sc03007.1.g00120.1.am.mk Zpz_sc03018.1.g00040.1.am.mk Zpz_sc03018.1.g00100.1.sm.mk Zpz_sc03019.1.g00010.1.am.mk Zpz_sc03021.1.g00050.1.sm.mk Zpz_sc03023.1.g00030.1.am.mk Zpz_sc03024.1.g00090.1.am.mk Zpz_sc03025.1.g00010.1.sm.mk Zpz_sc03028.1.g00020.1.sm.mkhc Zpz_sc03028.1.g00050.1.sm.mkhc Zpz_sc03028.1.g00080.1.am.mkhc Zpz_sc03033.1.g00030.1.sm.mkhc Zpz_sc03037.1.g00010.1.sm.mkhc Zpz_sc03038.1.g00030.1.am.mk
Zpz_sc03041.1.g00020.1.sm.mkhc Zpz_sc03041.1.g00050.1.am.mk Zpz_sc03041.1.g00060.1.sm.mkhc Zpz_sc03047.1.g00040.1.sm.mk Zpz_sc03047.1.g00080.1.sm.mk Zpz_sc03048.1.g00030.1.am.mk Zpz_sc03049.1.g00020.1.sm.mkhc Zpz_sc03052.1.g00030.1.sm.mkhc Zpz_sc03054.1.g00040.1.sm.mkhc Zpz_sc03055.1.g00120.1.am.mk Zpz_sc03056.1.g00090.1.sm.mk Zpz_sc03056.1.g00110.1.sm.mk Zpz_sc03060.1.g00030.1.am.mk Zpz_sc03060.1.g00070.1.sm.mkhc Zpz_sc03060.1.g00080.1.am.mk Zpz_sc03060.1.g00090.1.am.mk Zpz_sc03061.1.g00010.1.sm.mkhc Zpz_sc03061.1.g00060.1.sm.mkhc Zpz_sc03061.1.g00090.1.am.mk Zpz_sc03067.1.g00080.1.sm.mk Zpz_sc03070.1.g00020.1.sm.mkhc Zpz_sc03070.1.g00030.1.am.mk Zpz_sc03074.1.g00020.1.sm.mkhc Zpz_sc03075.1.g00040.1.sm.mk Zpz_sc03083.1.g00050.1.sm.mk
Zpz_sc03084.1.g00010.1.sm.mk Zpz_sc03085.1.g00040.1.am.mkhc Zpz_sc03085.1.g00070.1.am.mkhc Zpz_sc03085.1.g00100.1.am.mk Zpz_sc03089.1.g00010.1.sm.mkhc Zpz_sc03089.1.g00030.1.am.mk Zpz_sc03089.1.g00060.1.sm.mkhc Zpz_sc03090.1.g00040.1.sm.mk Zpz_sc03091.1.g00010.1.sm.mkhc Zpz_sc03091.1.g00020.1.am.mk Zpz_sc03098.1.g00010.1.am.mk Zpz_sc03101.1.g00020.1.sm.mk Zpz_sc03102.1.g00030.1.am.mkhc Zpz_sc03108.1.g00030.1.am.mkhc Zpz_sc03116.1.g00080.1.am.mk Zpz_sc03117.1.g00010.1.sm.mk Zpz_sc03125.1.g00060.1.sm.mk Zpz_sc03125.1.g00070.1.am.mk Zpz_sc03130.1.g00010.1.am.mk Zpz_sc03132.1.g00020.1.sm.mkhc Zpz_sc03134.1.g00070.1.sm.mkhc Zpz_sc03135.1.g00060.1.am.mkhc Zpz_sc03136.1.g00050.1.sm.mkhc Zpz_sc03143.1.g00070.1.sm.mkhc Zpz_sc03147.1.g00060.1.sm.mkhc
Zpz_sc03148.1.g00060.1.am.mk Zpz_sc03152.1.g00040.1.sm.mkhc Zpz_sc03152.1.g00050.1.sm.mk Zpz_sc03152.1.g00080.1.sm.mk Zpz_sc03159.1.g00010.1.sm.mk Zpz_sc03161.1.g00070.1.sm.mk Zpz_sc03162.1.g00030.1.sm.mkhc Zpz_sc03162.1.g00040.1.am.mk Zpz_sc03168.1.g00020.1.am.mk Zpz_sc03170.1.g00020.1.am.mkhc Zpz_sc03174.1.g00010.1.sm.mk Zpz_sc03174.1.g00050.1.sm.mk Zpz_sc03174.1.g00080.1.sm.mk Zpz_sc03175.1.g00030.1.sm.mkhc Zpz_sc03183.1.g00020.1.sm.mkhc Zpz_sc03187.1.g00010.1.sm.mkhc Zpz_sc03188.1.g00040.1.am.mkhc Zpz_sc03188.1.g00050.1.am.mk Zpz_sc03197.1.g00020.1.am.mk Zpz_sc03197.1.g00030.1.am.mk Zpz_sc03197.1.g00060.1.am.mk Zpz_sc03199.1.g00020.1.sm.mk Zpz_sc03200.1.g00040.1.sm.mk Zpz_sc03202.1.g00010.1.am.mk Zpz_sc03202.1.g00040.1.am.mk
Zpz_sc03202.1.g00060.1.sm.mkhc Zpz_sc03203.1.g00030.1.sm.mk Zpz_sc03203.1.g00040.1.sm.mkhc Zpz_sc03203.1.g00070.1.am.mk Zpz_sc03207.1.g00040.1.sm.mkhc Zpz_sc03211.1.g00060.1.sm.mkhc Zpz_sc03211.1.g00070.1.sm.mk Zpz_sc03214.1.g00050.1.sm.mkhc Zpz_sc03214.1.g00070.1.sm.mkhc Zpz_sc03217.1.g00040.1.am.mk Zpz_sc03228.1.g00050.1.sm.mk Zpz_sc03228.1.g00070.1.am.mk Zpz_sc03228.1.g00080.1.am.mk Zpz_sc03231.1.g00010.1.sm.mk Zpz_sc03231.1.g00030.1.sm.mk Zpz_sc03231.1.g00040.1.sm.mkhc Zpz_sc03232.1.g00020.1.am.mk Zpz_sc03242.1.g00030.1.am.mk Zpz_sc03244.1.g00070.1.am.mk Zpz_sc03246.1.g00050.1.am.mk Zpz_sc03247.1.g00020.1.sm.mkhc Zpz_sc03249.1.g00050.1.sm.mk Zpz_sc03249.1.g00060.1.am.mk Zpz_sc03258.1.g00030.1.sm.mkhc Zpz_sc03258.1.g00080.1.sm.mk
Zpz_sc03259.1.g00070.1.sm.mkhc Zpz_sc03262.1.g00020.1.am.mk Zpz_sc03262.1.g00050.1.sm.mkhc Zpz_sc03262.1.g00070.1.sm.mk Zpz_sc03263.1.g00070.1.sm.mkhc Zpz_sc03269.1.g00060.1.sm.mk Zpz_sc03269.1.g00070.1.sm.mkhc Zpz_sc03270.1.g00020.1.sm.mkhc Zpz_sc03273.1.g00050.1.sm.mkhc Zpz_sc03275.1.g00050.1.sm.mkhc Zpz_sc03278.1.g00020.1.am.mk Zpz_sc03278.1.g00060.1.sm.mk Zpz_sc03279.1.g00010.1.sm.mk Zpz_sc03281.1.g00070.1.am.mk Zpz_sc03282.1.g00070.1.sm.mkhc Zpz_sc03287.1.g00040.1.sm.mk Zpz_sc03290.1.g00010.1.am.mk Zpz_sc03298.1.g00020.1.am.mk Zpz_sc03298.1.g00040.1.sm.mk Zpz_sc03304.1.g00040.1.am.mk Zpz_sc03305.1.g00060.1.am.mk Zpz_sc03306.1.g00010.1.sm.mkhc Zpz_sc03307.1.g00050.1.am.mk Zpz_sc03311.1.g00050.1.am.mk Zpz_sc03312.1.g00030.1.sm.mkhc
Zpz_sc03314.1.g00050.1.sm.mk Zpz_sc03314.1.g00070.1.sm.mkhc Zpz_sc03315.1.g00020.1.sm.mkhc Zpz_sc03329.1.g00020.1.am.mk Zpz_sc03330.1.g00060.1.sm.mkhc Zpz_sc03332.1.g00010.1.am.mk Zpz_sc03335.1.g00020.1.am.mk Zpz_sc03344.1.g00020.1.sm.mk Zpz_sc03344.1.g00050.1.sm.mkhc Zpz_sc03346.1.g00030.1.am.mk Zpz_sc03355.1.g00010.1.am.mk Zpz_sc03360.1.g00030.1.sm.mkhc Zpz_sc03360.1.g00070.1.sm.mk Zpz_sc03360.1.g00080.1.am.mk Zpz_sc03369.1.g00060.1.am.mk Zpz_sc03371.1.g00040.1.sm.mkhc Zpz_sc03371.1.g00050.1.sm.mkhc Zpz_sc03377.1.g00050.1.sm.mk Zpz_sc03378.1.g00060.1.sm.mk Zpz_sc03383.1.g00010.1.am.mk Zpz_sc03383.1.g00020.1.sm.mk Zpz_sc03383.1.g00040.1.am.mkhc Zpz_sc03383.1.g00100.1.am.mk Zpz_sc03384.1.g00010.1.am.mk Zpz_sc03385.1.g00060.1.am.mk
Zpz_sc03385.1.g00070.1.am.mk Zpz_sc03388.1.g00050.1.sm.mkhc Zpz_sc03391.1.g00020.1.sm.mk Zpz_sc03391.1.g00030.1.sm.mk Zpz_sc03391.1.g00080.1.am.mk Zpz_sc03394.1.g00050.1.sm.mk Zpz_sc03399.1.g00010.1.sm.mkhc Zpz_sc03399.1.g00020.1.sm.mk Zpz_sc03399.1.g00030.1.sm.mk Zpz_sc03399.1.g00040.1.sm.mk Zpz_sc03403.1.g00050.1.am.mk Zpz_sc03416.1.g00080.1.sm.mkhc Zpz_sc03423.1.g00010.1.am.mk Zpz_sc03423.1.g00030.1.am.mkhc Zpz_sc03424.1.g00010.1.sm.mkhc Zpz_sc03436.1.g00040.1.am.mkhc Zpz_sc03437.1.g00010.1.sm.mkhc Zpz_sc03448.1.g00070.1.sm.mkhc Zpz_sc03448.1.g00080.1.sm.mk Zpz_sc03448.1.g00090.1.sm.mk Zpz_sc03448.1.g00110.1.sm.mk Zpz_sc03449.1.g00020.1.am.mkhc Zpz_sc03449.1.g00060.1.am.mk Zpz_sc03452.1.g00020.1.sm.mk Zpz_sc03455.1.g00060.1.am.mk
Zpz_sc03455.1.g00080.1.am.mk Zpz_sc03460.1.g00030.1.sm.mkhc Zpz_sc03462.1.g00030.1.am.mk Zpz_sc03472.1.g00040.1.sm.mkhc Zpz_sc03475.1.g00040.1.sm.mkhc Zpz_sc03475.1.g00060.1.am.mkhc Zpz_sc03475.1.g00080.1.sm.mkhc Zpz_sc03480.1.g00010.1.am.mk Zpz_sc03480.1.g00020.1.sm.mk Zpz_sc03480.1.g00060.1.sm.mkhc Zpz_sc03480.1.g00070.1.am.mk Zpz_sc03484.1.g00050.1.sm.mk Zpz_sc03485.1.g00010.1.sm.mk Zpz_sc03494.1.g00020.1.sm.mk Zpz_sc03495.1.g00040.1.sm.mkhc Zpz_sc03497.1.g00020.1.am.mk Zpz_sc03498.1.g00020.1.am.mk Zpz_sc03500.1.g00020.1.sm.mkhc Zpz_sc03501.1.g00050.1.sm.mk Zpz_sc03501.1.g00080.1.sm.mk Zpz_sc03505.1.g00010.1.am.mk Zpz_sc03507.1.g00020.1.am.mk Zpz_sc03507.1.g00030.1.sm.mk Zpz_sc03512.1.g00020.1.sm.mk Zpz_sc03515.1.g00030.1.sm.mkhc
Zpz_sc03521.1.g00010.1.sm.mkhc Zpz_sc03523.1.g00090.1.sm.mk Zpz_sc03525.1.g00030.1.sm.mkhc Zpz_sc03528.1.g00040.1.sm.mkhc Zpz_sc03528.1.g00050.1.am.mk Zpz_sc03528.1.g00060.1.sm.mkhc Zpz_sc03530.1.g00080.1.sm.mkhc Zpz_sc03534.1.g00060.1.sm.mk Zpz_sc03538.1.g00010.1.sm.mkhc Zpz_sc03538.1.g00030.1.sm.mk Zpz_sc03538.1.g00040.1.sm.mk Zpz_sc03539.1.g00060.1.am.mkhc Zpz_sc03540.1.g00040.1.am.mk Zpz_sc03541.1.g00010.1.am.mk Zpz_sc03541.1.g00020.1.am.mk Zpz_sc03542.1.g00010.1.sm.mkhc Zpz_sc03543.1.g00060.1.sm.mkhc Zpz_sc03545.1.g00060.1.sm.mkhc Zpz_sc03545.1.g00070.1.am.mk Zpz_sc03546.1.g00030.1.sm.mk Zpz_sc03548.1.g00030.1.sm.mkhc Zpz_sc03554.1.g00040.1.sm.mk Zpz_sc03555.1.g00040.1.sm.mk Zpz_sc03563.1.g00060.1.am.mk Zpz_sc03564.1.g00040.1.sm.mkhc
Zpz_sc03565.1.g00040.1.sm.mkhc Zpz_sc03566.1.g00010.1.sm.mkhc Zpz_sc03566.1.g00020.1.am.mk Zpz_sc03569.1.g00010.1.am.mk Zpz_sc03569.1.g00030.1.am.mk Zpz_sc03570.1.g00010.1.sm.mkhc Zpz_sc03573.1.g00070.1.sm.mkhc Zpz_sc03576.1.g00020.1.sm.mkhc Zpz_sc03576.1.g00030.1.sm.mkhc Zpz_sc03580.1.g00090.1.am.mk Zpz_sc03582.1.g00090.1.am.mk Zpz_sc03582.1.g00100.1.am.mk Zpz_sc03587.1.g00010.1.sm.mk Zpz_sc03587.1.g00050.1.sm.mk Zpz_sc03589.1.g00010.1.sm.mk Zpz_sc03590.1.g00050.1.sm.mkhc Zpz_sc03590.1.g00070.1.sm.mkhc Zpz_sc03594.1.g00010.1.am.mk Zpz_sc03594.1.g00030.1.am.mk Zpz_sc03600.1.g00010.1.am.mk Zpz_sc03601.1.g00050.1.am.mk Zpz_sc03605.1.g00050.1.am.mk Zpz_sc03608.1.g00070.1.am.mk Zpz_sc03610.1.g00070.1.sm.mk Zpz_sc03612.1.g00050.1.sm.mk
Zpz_sc03613.1.g00020.1.sm.mk Zpz_sc03615.1.g00010.1.am.mk Zpz_sc03615.1.g00030.1.sm.mk Zpz_sc03618.1.g00020.1.am.mk Zpz_sc03621.1.g00050.1.sm.mk Zpz_sc03622.1.g00020.1.sm.mkhc Zpz_sc03623.1.g00020.1.am.mk Zpz_sc03625.1.g00020.1.am.mk Zpz_sc03627.1.g00010.1.am.mk Zpz_sc03627.1.g00020.1.sm.mkhc Zpz_sc03627.1.g00030.1.am.mkhc Zpz_sc03628.1.g00020.1.sm.mkhc Zpz_sc03628.1.g00030.1.am.mkhc Zpz_sc03628.1.g00070.1.am.mk Zpz_sc03628.1.g00080.1.sm.mk Zpz_sc03634.1.g00060.1.sm.mk Zpz_sc03634.1.g00070.1.am.mk Zpz_sc03638.1.g00030.1.sm.mkhc Zpz_sc03638.1.g00040.1.am.mk Zpz_sc03640.1.g00040.1.sm.mk Zpz_sc03640.1.g00060.1.sm.mkhc Zpz_sc03640.1.g00070.1.sm.mk Zpz_sc03651.1.g00010.1.am.mk Zpz_sc03651.1.g00040.1.sm.mk Zpz_sc03655.1.g00020.1.sm.mkhc
Zpz_sc03660.1.g00030.1.sm.mk Zpz_sc03660.1.g00040.1.sm.mk Zpz_sc03660.1.g00050.1.sm.mk Zpz_sc03662.1.g00030.1.sm.mkhc Zpz_sc03668.1.g00080.1.am.mk Zpz_sc03672.1.g00010.1.sm.mk Zpz_sc03673.1.g00040.1.am.mk Zpz_sc03683.1.g00040.1.sm.mkhc Zpz_sc03688.1.g00010.1.sm.mk Zpz_sc03688.1.g00020.1.am.mk Zpz_sc03689.1.g00060.1.am.mk Zpz_sc03689.1.g00070.1.sm.mkhc Zpz_sc03689.1.g00080.1.sm.mk Zpz_sc03692.1.g00020.1.sm.mkhc Zpz_sc03694.1.g00030.1.sm.mkhc Zpz_sc03698.1.g00010.1.sm.mkhc Zpz_sc03698.1.g00030.1.sm.mk Zpz_sc03698.1.g00040.1.am.mk Zpz_sc03699.1.g00060.1.am.mk Zpz_sc03700.1.g00010.1.sm.mkhc Zpz_sc03700.1.g00030.1.am.mk Zpz_sc03703.1.g00010.1.sm.mkhc Zpz_sc03703.1.g00030.1.sm.mkhc Zpz_sc03703.1.g00050.1.sm.mkhc Zpz_sc03706.1.g00020.1.sm.mk
Zpz_sc03708.1.g00030.1.am.mk Zpz_sc03710.1.g00020.1.sm.mkhc Zpz_sc03711.1.g00050.1.am.mk Zpz_sc03711.1.g00060.1.sm.mk Zpz_sc03711.1.g00080.1.am.mk Zpz_sc03716.1.g00030.1.sm.mkhc Zpz_sc03717.1.g00040.1.am.mkhc Zpz_sc03722.1.g00030.1.am.mk Zpz_sc03723.1.g00040.1.sm.mk Zpz_sc03725.1.g00010.1.sm.mk Zpz_sc03726.1.g00030.1.sm.mkhc Zpz_sc03727.1.g00010.1.sm.mkhc Zpz_sc03728.1.g00040.1.am.mk Zpz_sc03730.1.g00020.1.sm.mkhc Zpz_sc03732.1.g00040.1.am.mk Zpz_sc03732.1.g00050.1.am.mk Zpz_sc03737.1.g00030.1.am.mk Zpz_sc03740.1.g00080.1.am.mk Zpz_sc03748.1.g00020.1.sm.mk Zpz_sc03750.1.g00010.1.es.mkhc Zpz_sc03750.1.g00040.1.am.mk Zpz_sc03750.1.g00050.1.am.mk Zpz_sc03753.1.g00030.1.am.mk Zpz_sc03758.1.g00070.1.sm.mk Zpz_sc03760.1.g00040.1.sm.mk
Zpz_sc03765.1.g00030.1.am.mk Zpz_sc03769.1.g00010.1.am.mkhc Zpz_sc03775.1.g00020.1.am.mk Zpz_sc03775.1.g00030.1.am.mk Zpz_sc03776.1.g00010.1.am.mk Zpz_sc03783.1.g00010.1.sm.mk Zpz_sc03783.1.g00040.1.am.mkhc Zpz_sc03783.1.g00060.1.sm.mk Zpz_sc03783.1.g00070.1.sm.mk Zpz_sc03786.1.g00020.1.am.mk Zpz_sc03786.1.g00040.1.sm.mk Zpz_sc03787.1.g00010.1.sm.mkhc Zpz_sc03789.1.g00020.1.sm.mk Zpz_sc03789.1.g00030.1.sm.mkhc Zpz_sc03794.1.g00010.1.sm.mkhc Zpz_sc03796.1.g00010.1.sm.mkhc Zpz_sc03797.1.g00010.1.sm.mkhc Zpz_sc03810.1.g00010.1.sm.mk Zpz_sc03811.1.g00010.1.am.mk Zpz_sc03813.1.g00020.1.sm.mkhc Zpz_sc03817.1.g00040.1.am.mk Zpz_sc03819.1.g00030.1.sm.mk Zpz_sc03825.1.g00020.1.am.mk Zpz_sc03825.1.g00030.1.am.mkhc Zpz_sc03830.1.g00040.1.sm.mkhc
Zpz_sc03834.1.g00050.1.am.mk Zpz_sc03834.1.g00060.1.sm.mk Zpz_sc03837.1.g00070.1.sm.mk Zpz_sc03839.1.g00030.1.am.mk Zpz_sc03839.1.g00040.1.sm.mkhc Zpz_sc03840.1.g00010.1.am.mk Zpz_sc03840.1.g00040.1.sm.mkhc Zpz_sc03845.1.g00010.1.am.mk Zpz_sc03845.1.g00020.1.am.mk Zpz_sc03849.1.g00010.1.sm.mkhc Zpz_sc03852.1.g00040.1.sm.mk Zpz_sc03852.1.g00050.1.am.mk Zpz_sc03854.1.g00030.1.am.mk Zpz_sc03854.1.g00040.1.am.mk Zpz_sc03854.1.g00060.1.sm.mkhc Zpz_sc03865.1.g00060.1.am.mk Zpz_sc03865.1.g00070.1.am.mk Zpz_sc03865.1.g00080.1.sm.mkhc Zpz_sc03871.1.g00030.1.am.mk Zpz_sc03873.1.g00050.1.sm.mkhc Zpz_sc03878.1.g00020.1.sm.mkhc Zpz_sc03881.1.g00050.1.sm.mkhc Zpz_sc03882.1.g00030.1.sm.mkhc Zpz_sc03882.1.g00050.1.sm.mkhc Zpz_sc03885.1.g00040.1.sm.mkhc
Zpz_sc03887.1.g00010.1.am.mk Zpz_sc03890.1.g00030.1.am.mk Zpz_sc03893.1.g00010.1.am.mk Zpz_sc03894.1.g00030.1.am.mk Zpz_sc03894.1.g00050.1.sm.mkhc Zpz_sc03895.1.g00010.1.sm.mkhc Zpz_sc03896.1.g00030.1.sm.mk Zpz_sc03897.1.g00020.1.am.mk Zpz_sc03897.1.g00030.1.sm.mk Zpz_sc03899.1.g00030.1.am.mk Zpz_sc03901.1.g00020.1.sm.mk Zpz_sc03905.1.g00020.1.am.mk Zpz_sc03908.1.g00020.1.sm.mkhc Zpz_sc03908.1.g00030.1.sm.mkhc Zpz_sc03910.1.g00010.1.am.mk Zpz_sc03914.1.g00030.1.am.mkhc Zpz_sc03920.1.g00050.1.es.mkhc Zpz_sc03920.1.g00060.1.am.mk Zpz_sc03923.1.g00040.1.am.mkhc Zpz_sc03923.1.g00050.1.am.mk Zpz_sc03925.1.g00020.1.am.mk Zpz_sc03929.1.g00030.1.sm.mk Zpz_sc03935.1.g00040.1.sm.mk Zpz_sc03941.1.g00020.1.sm.mk Zpz_sc03942.1.g00050.1.sm.mk
Zpz_sc03944.1.g00020.1.sm.mkhc Zpz_sc03945.1.g00020.1.sm.mkhc Zpz_sc03945.1.g00030.1.sm.mk Zpz_sc03946.1.g00060.1.sm.mkhc Zpz_sc03946.1.g00080.1.sm.mk Zpz_sc03946.1.g00090.1.am.mk Zpz_sc03950.1.g00010.1.sm.mk Zpz_sc03950.1.g00020.1.sm.mkhc Zpz_sc03961.1.g00030.1.am.mk Zpz_sc03961.1.g00040.1.am.mk Zpz_sc03965.1.g00010.1.sm.mk Zpz_sc03965.1.g00020.1.am.mk Zpz_sc03970.1.g00050.1.sm.mkhc Zpz_sc03972.1.g00050.1.sm.mk Zpz_sc03974.1.g00010.1.sm.mk Zpz_sc03975.1.g00020.1.sm.mkhc Zpz_sc03980.1.g00020.1.am.mk Zpz_sc03987.1.g00040.1.am.mk Zpz_sc03988.1.g00030.1.am.mk Zpz_sc03991.1.g00010.1.am.mk Zpz_sc03993.1.g00040.1.sm.mk Zpz_sc03994.1.g00010.1.sm.mk Zpz_sc03995.1.g00020.1.am.mk Zpz_sc03995.1.g00030.1.am.mkhc Zpz_sc03995.1.g00050.1.sm.mk
Zpz_sc03997.1.g00010.1.am.mk Zpz_sc03997.1.g00040.1.am.mk Zpz_sc03998.1.g00010.1.am.mk Zpz_sc03998.1.g00020.1.am.mk Zpz_sc03999.1.g00050.1.am.mk Zpz_sc04009.1.g00050.1.es.mkhc Zpz_sc04014.1.g00030.1.am.mk Zpz_sc04020.1.g00020.1.sm.mk Zpz_sc04021.1.g00030.1.am.mk Zpz_sc04026.1.g00050.1.sm.mkhc Zpz_sc04037.1.g00040.1.sm.mk Zpz_sc04040.1.g00010.1.sm.mkhc Zpz_sc04043.1.g00050.1.am.mkhc Zpz_sc04046.1.g00030.1.am.mk Zpz_sc04046.1.g00040.1.sm.mkhc Zpz_sc04050.1.g00050.1.sm.mkhc Zpz_sc04052.1.g00010.1.am.mk Zpz_sc04056.1.g00020.1.sm.mkhc Zpz_sc04056.1.g00030.1.am.mk Zpz_sc04059.1.g00100.1.sm.mk Zpz_sc04062.1.g00010.1.sm.mkhc Zpz_sc04066.1.g00020.1.am.mk Zpz_sc04068.1.g00030.1.sm.mk Zpz_sc04068.1.g00040.1.sm.mkhc Zpz_sc04069.1.g00050.1.sm.mkhc
Zpz_sc04080.1.g00080.1.sm.mk Zpz_sc04084.1.g00030.1.am.mk Zpz_sc04085.1.g00020.1.am.mk Zpz_sc04088.1.g00020.1.am.mk Zpz_sc04088.1.g00040.1.sm.mk Zpz_sc04089.1.g00010.1.am.mk Zpz_sc04109.1.g00040.1.am.mk Zpz_sc04110.1.g00020.1.am.mk Zpz_sc04110.1.g00030.1.am.mkhc Zpz_sc04110.1.g00040.1.am.mkhc Zpz_sc04113.1.g00010.1.sm.mk Zpz_sc04115.1.g00010.1.am.mkhc Zpz_sc04118.1.g00040.1.am.mk Zpz_sc04120.1.g00020.1.sm.mkhc Zpz_sc04136.1.g00070.1.sm.mkhc Zpz_sc04145.1.g00060.1.am.mk Zpz_sc04145.1.g00070.1.sm.mk Zpz_sc04150.1.g00030.1.sm.mk Zpz_sc04150.1.g00060.1.am.mkhc Zpz_sc04151.1.g00020.1.sm.mk Zpz_sc04154.1.g00020.1.am.mk Zpz_sc04158.1.g00050.1.am.mk Zpz_sc04161.1.g00030.1.sm.mk Zpz_sc04163.1.g00020.1.am.mk Zpz_sc04163.1.g00040.1.am.mkhc
Zpz_sc04168.1.g00010.1.sm.mkhc Zpz_sc04175.1.g00020.1.sm.mkhc Zpz_sc04180.1.g00060.1.sm.mk Zpz_sc04188.1.g00040.1.sm.mkhc Zpz_sc04189.1.g00030.1.am.mkhc Zpz_sc04189.1.g00050.1.sm.mkhc Zpz_sc04192.1.g00030.1.am.mk Zpz_sc04193.1.g00010.1.am.mk Zpz_sc04193.1.g00020.1.am.mk Zpz_sc04200.1.g00040.1.am.mk Zpz_sc04200.1.g00050.1.am.mk Zpz_sc04202.1.g00010.1.am.mk Zpz_sc04202.1.g00030.1.am.mk Zpz_sc04208.1.g00020.1.am.mk Zpz_sc04209.1.g00040.1.am.mk Zpz_sc04210.1.g00010.1.sm.mkhc Zpz_sc04214.1.g00010.1.am.mk Zpz_sc04223.1.g00050.1.sm.mk Zpz_sc04224.1.g00060.1.am.mk Zpz_sc04239.1.g00030.1.sm.mkhc Zpz_sc04242.1.g00050.1.sm.mkhc Zpz_sc04248.1.g00050.1.am.mk Zpz_sc04251.1.g00010.1.sm.mk Zpz_sc04265.1.g00020.1.am.mk Zpz_sc04277.1.g00020.1.am.mkhc
Zpz_sc04278.1.g00010.1.sm.mkhc Zpz_sc04278.1.g00050.1.sm.mk Zpz_sc04284.1.g00030.1.sm.mkhc Zpz_sc04299.1.g00040.1.sm.mkhc Zpz_sc04300.1.g00030.1.am.mk Zpz_sc04304.1.g00040.1.am.mk Zpz_sc04304.1.g00050.1.sm.mk Zpz_sc04305.1.g00020.1.sm.mk Zpz_sc04309.1.g00010.1.am.mk Zpz_sc04311.1.g00070.1.sm.mkhc Zpz_sc04311.1.g00080.1.sm.mkhc Zpz_sc04319.1.g00020.1.sm.mkhc Zpz_sc04330.1.g00030.1.sm.mkhc Zpz_sc04330.1.g00040.1.am.mk Zpz_sc04330.1.g00050.1.am.mk Zpz_sc04331.1.g00020.1.sm.mkhc Zpz_sc04343.1.g00030.1.am.mk Zpz_sc04346.1.g00020.1.am.mk Zpz_sc04352.1.g00010.1.sm.mkhc Zpz_sc04353.1.g00010.1.am.mkhc Zpz_sc04354.1.g00010.1.am.mk Zpz_sc04355.1.g00040.1.am.mkhc Zpz_sc04360.1.g00020.1.sm.mkhc Zpz_sc04360.1.g00030.1.am.mk Zpz_sc04360.1.g00040.1.am.mk
Zpz_sc04364.1.g00030.1.am.mkhc Zpz_sc04364.1.g00040.1.am.mk Zpz_sc04367.1.g00040.1.sm.mk Zpz_sc04368.1.g00020.1.sm.mkhc Zpz_sc04372.1.g00010.1.am.mk Zpz_sc04373.1.g00010.1.sm.mkhc Zpz_sc04378.1.g00030.1.sm.mkhc Zpz_sc04388.1.g00020.1.sm.mk Zpz_sc04388.1.g00030.1.sm.mk Zpz_sc04400.1.g00030.1.am.mk Zpz_sc04400.1.g00040.1.am.mk Zpz_sc04408.1.g00030.1.sm.mkhc Zpz_sc04414.1.g00030.1.sm.mkhc Zpz_sc04414.1.g00040.1.sm.mk Zpz_sc04426.1.g00030.1.am.mkhc Zpz_sc04435.1.g00020.1.am.mk Zpz_sc04447.1.g00010.1.sm.mk Zpz_sc04450.1.g00010.1.sm.mk Zpz_sc04454.1.g00030.1.sm.mk Zpz_sc04459.1.g00020.1.am.mkhc Zpz_sc04459.1.g00030.1.sm.mk Zpz_sc04474.1.g00020.1.sm.mkhc Zpz_sc04482.1.g00040.1.sm.mk Zpz_sc04489.1.g00010.1.sm.mkhc Zpz_sc04489.1.g00040.1.sm.mk
Zpz_sc04491.1.g00010.1.sm.mk Zpz_sc04497.1.g00010.1.sm.mkhc Zpz_sc04499.1.g00010.1.am.mk Zpz_sc04504.1.g00010.1.am.mk Zpz_sc04510.1.g00040.1.sm.mkhc Zpz_sc04510.1.g00050.1.am.mk Zpz_sc04512.1.g00010.1.sm.mkhc Zpz_sc04512.1.g00040.1.am.mk Zpz_sc04515.1.g00050.1.sm.mkhc Zpz_sc04516.1.g00010.1.am.mk Zpz_sc04519.1.g00050.1.sm.mkhc Zpz_sc04519.1.g00060.1.sm.mk Zpz_sc04521.1.g00040.1.sm.mk Zpz_sc04526.1.g00010.1.am.mk Zpz_sc04528.1.g00020.1.sm.mk Zpz_sc04528.1.g00030.1.sm.mk Zpz_sc04528.1.g00040.1.sm.mkhc Zpz_sc04534.1.g00020.1.am.mkhc Zpz_sc04541.1.g00010.1.am.mk Zpz_sc04553.1.g00020.1.am.mk Zpz_sc04553.1.g00030.1.sm.mk Zpz_sc04553.1.g00060.1.sm.mkhc Zpz_sc04554.1.g00020.1.sm.mk Zpz_sc04560.1.g00040.1.am.mk Zpz_sc04566.1.g00030.1.sm.mkhc
Zpz_sc04577.1.g00030.1.am.mk Zpz_sc04586.1.g00010.1.sm.mk Zpz_sc04586.1.g00030.1.am.mkhc Zpz_sc04588.1.g00020.1.am.mkhc Zpz_sc04589.1.g00010.1.sm.mkhc Zpz_sc04589.1.g00020.1.am.mk Zpz_sc04589.1.g00030.1.am.mk Zpz_sc04592.1.g00020.1.sm.mkhc Zpz_sc04601.1.g00010.1.sm.mkhc Zpz_sc04603.1.g00010.1.am.mk Zpz_sc04603.1.g00020.1.am.mk Zpz_sc04603.1.g00030.1.am.mk Zpz_sc04621.1.g00010.1.sm.mk Zpz_sc04625.1.g00030.1.am.mk Zpz_sc04629.1.g00020.1.am.mk Zpz_sc04633.1.g00010.1.am.mk Zpz_sc04633.1.g00040.1.am.mk Zpz_sc04638.1.g00010.1.sm.mkhc Zpz_sc04639.1.g00050.1.sm.mkhc Zpz_sc04639.1.g00060.1.am.mkhc Zpz_sc04642.1.g00010.1.am.mk Zpz_sc04642.1.g00020.1.sm.mk Zpz_sc04644.1.g00030.1.sm.mk Zpz_sc04650.1.g00020.1.am.mk Zpz_sc04650.1.g00030.1.am.mk
Zpz_sc04668.1.g00030.1.sm.mkhc Zpz_sc04674.1.g00030.1.sm.mkhc Zpz_sc04679.1.g00010.1.sm.mk Zpz_sc04679.1.g00020.1.sm.mk Zpz_sc04684.1.g00010.1.am.mk Zpz_sc04684.1.g00020.1.sm.mkhc Zpz_sc04686.1.g00010.1.am.mk Zpz_sc04688.1.g00010.1.am.mk Zpz_sc04688.1.g00020.1.am.mk Zpz_sc04689.1.g00040.1.am.mk Zpz_sc04691.1.g00010.1.sm.mkhc Zpz_sc04696.1.g00010.1.sm.mkhc Zpz_sc04702.1.g00030.1.am.mk Zpz_sc04706.1.g00020.1.sm.mkhc Zpz_sc04707.1.g00050.1.am.mk Zpz_sc04718.1.g00010.1.am.mk Zpz_sc04732.1.g00020.1.am.mk Zpz_sc04737.1.g00010.1.sm.mk Zpz_sc04737.1.g00020.1.sm.mkhc Zpz_sc04737.1.g00040.1.sm.mk Zpz_sc04749.1.g00030.1.sm.mkhc Zpz_sc04755.1.g00040.1.sm.mkhc Zpz_sc04757.1.g00020.1.am.mk Zpz_sc04764.1.g00020.1.sm.mkhc Zpz_sc04772.1.g00010.1.am.mk
Zpz_sc04772.1.g00030.1.am.mk Zpz_sc04790.1.g00010.1.sm.mkhc Zpz_sc04796.1.g00030.1.sm.mkhc Zpz_sc04796.1.g00040.1.am.mk Zpz_sc04806.1.g00020.1.am.mkhc Zpz_sc04811.1.g00040.1.am.mk Zpz_sc04822.1.g00020.1.sm.mk Zpz_sc04823.1.g00030.1.am.mk Zpz_sc04828.1.g00020.1.am.mk Zpz_sc04832.1.g00020.1.am.mkhc Zpz_sc04835.1.g00020.1.sm.mk Zpz_sc04860.1.g00020.1.sm.mkhc Zpz_sc04861.1.g00010.1.am.mkhc Zpz_sc04875.1.g00020.1.sm.mkhc Zpz_sc04877.1.g00010.1.am.mk Zpz_sc04886.1.g00010.1.sm.mk Zpz_sc04894.1.g00030.1.am.mk Zpz_sc04897.1.g00030.1.am.mk Zpz_sc04897.1.g00040.1.am.mk Zpz_sc04905.1.g00050.1.am.mk Zpz_sc04949.1.g00010.1.am.mk Zpz_sc04949.1.g00020.1.sm.mk Zpz_sc04956.1.g00040.1.sm.mk Zpz_sc04958.1.g00030.1.am.mk Zpz_sc04960.1.g00010.1.sm.mk
Zpz_sc04961.1.g00010.1.am.mk Zpz_sc04961.1.g00020.1.am.mk Zpz_sc04975.1.g00050.1.am.mk Zpz_sc04982.1.g00010.1.am.mk Zpz_sc04982.1.g00020.1.sm.mk Zpz_sc05000.1.g00050.1.am.mk Zpz_sc05006.1.g00020.1.am.mk Zpz_sc05008.1.g00020.1.sm.mk Zpz_sc05012.1.g00020.1.am.mk Zpz_sc05023.1.g00010.1.am.mk Zpz_sc05023.1.g00020.1.am.mk Zpz_sc05023.1.g00030.1.sm.mkhc Zpz_sc05026.1.g00010.1.am.mk Zpz_sc05031.1.g00010.1.sm.mk Zpz_sc05037.1.g00030.1.sm.mk Zpz_sc05047.1.g00010.1.sm.mk Zpz_sc05065.1.g00010.1.sm.mk Zpz_sc05075.1.g00010.1.am.mk Zpz_sc05075.1.g00020.1.am.mk Zpz_sc05076.1.g00030.1.am.mk Zpz_sc05096.1.g00030.1.sm.mk Zpz_sc05115.1.g00020.1.sm.mkhc Zpz_sc05115.1.g00030.1.sm.mk Zpz_sc05139.1.g00010.1.am.mk Zpz_sc05145.1.g00010.1.sm.mkhc
Zpz_sc05153.1.g00010.1.am.mk Zpz_sc05156.1.g00030.1.am.mk Zpz_sc05170.1.g00020.1.am.mk Zpz_sc05174.1.g00010.1.sm.mk Zpz_sc05177.1.g00010.1.am.mk Zpz_sc05182.1.g00020.1.am.mk Zpz_sc05182.1.g00030.1.sm.mkhc Zpz_sc05189.1.g00010.1.sm.mkhc Zpz_sc05190.1.g00010.1.am.mkhc Zpz_sc05237.1.g00010.1.sm.mkhc Zpz_sc05425.1.g00020.1.sm.mkhc
